A KEGG organism pathway
Organism: Colossoma macropomum (tambaqui) (Eukaryotes > Animals > Fishes > Characiformes)
The steps and any description are KEGG's general ones. This genome's genes are matched to them by orthology.

Genes:
pop1 (118800423): LOW QUALITY PROTEIN: ribonucleases P/MRP protein subunit POP1 [K01164; EC 3.1.26.5]
118800988: small subunit 18S ribosomal RNA [K01979]
118815140: 5.8S ribosomal RNA [K01986]
csnk2a4 (118799454): casein kinase II subunit alpha [K03097; EC 2.7.11.1]
zgc:86598 (118805825): STKc_CK2_alpha domain-containing protein [K03097; EC 2.7.11.1]
csnk2a2b (118806594): casein kinase II subunit alpha' isoform X1 [K03097; EC 2.7.11.1]
csnk2a1 (118817071): casein kinase II subunit alpha [K03097; EC 2.7.11.1]
csnk2a2a (118819203): casein kinase 2, alpha prime polypeptide a [K03097; EC 2.7.11.1]
csnk2b (118805396): casein kinase II subunit beta [K03115]
eif6 (118808696): translation initiation factor 6 [K03264]
pop5 (118813098): ribonuclease P/MRP protein subunit POP5 [K03537; EC 3.1.26.5]
pop4 (118817656): ribonuclease P protein subunit p29 [K03538; EC 3.1.26.5]
rpp30 (118809563): ribonuclease P protein subunit p30 isoform X1 [K03539; EC 3.1.26.5]
drosha (118809126): ribonuclease 3 [K03685; EC 3.1.26.3]
gtpbp4 (118801976): nucleolar GTP-binding protein [K06943]
riok1 (118796888): serine/threonine-protein kinase RIO1 [K07178; EC 2.7.11.1]
riok2 (118827510): serine/threonine-protein kinase RIO2 [K07179; EC 2.7.11.1]
nmd3 (118796884): 60S ribosomal export protein NMD3 isoform X1 [K07562]
ran (118807044): GTP-binding nuclear protein Ran [K07936]
rcl1 (118814804): RNA 3'-terminal phosphate cyclase-like protein [K11108]
gar1 (118807278): H/ACA ribonucleoprotein complex subunit 1 [K11128]
nhp2 (118819800): H/ACA ribonucleoprotein complex subunit 2 [K11129]
nop10 (118803604): H/ACA ribonucleoprotein complex subunit 3 [K11130]
dkc1 (118819666): H/ACA ribonucleoprotein complex subunit 4 [K11131; EC 5.4.99.-]
nob1 (118817693): RNA-binding protein NOB1 [K11883]
xrn1 (118797021): 5'-3' exoribonuclease 1 isoform X1 [K12618; EC 3.1.13.-]
xrn2 (118815798): 5'-3' exoribonuclease 2 [K12619; EC 3.1.13.-]
snu13b (118809210): SNU13 homolog, small nuclear ribonucleoprotein b (U4\/U6.U5) [K12845]
118821804: NHP2-like protein 1 [K12845]
rexo2 (118824847): oligoribonuclease [K13288; EC 3.1.-.-]
zgc:153681 (118806908): nuclear RNA export factor 1 isoform X1 [K14284]
nxf1 (118819801): nuclear RNA export factor 1 [K14284]
nxt2 (118806891): NTF2-related export protein 2 [K14285]
xpo1a (118798033): exportin-1 [K14290]
xpo1b (118823409): exportin-1 isoform X1 [K14290]
118801170: small nucleolar RNA U3 [K14483]
118817183: small nucleolar RNA U3 [K14483]
118817196: small nucleolar RNA U3 [K14483]
nat10 (118801252): N-acetyltransferase 10 [K14521; EC 2.3.1.-]
rpp38 (118798824): ribonuclease P protein subunit p38 [K14523; EC 3.1.26.5]
rpp25l (118798808): LOW QUALITY PROTEIN: ribonuclease P protein subunit p25-like protein [K14525; EC 3.1.26.5]
rpp25a (118811310): ribonuclease P protein subunit p25a [K14525; EC 3.1.26.5]
118817835: ribonuclease P protein subunit p25-like protein [K14525; EC 3.1.26.5]
pop7 (118826579): ribonuclease P protein subunit p20 [K14527; EC 3.1.26.5]
rpp40 (118801998): ribonuclease P protein subunit p40 [K14530; EC 3.1.26.5]
efl1 (118819017): ribosome assembly protein 1 [K14536; EC 3.6.5.-]
gnl2 (118819547): nuclear GTP-binding protein [K14537]
gnl3l (118799327): nuclear GTP-binding protein [K14538]
gnl3 (118799482): nuclear GTP-binding protein [K14538]
lsg1 (118819247): large subunit GTPase 1 [K14539; EC 3.6.1.-]
nol6 (118827348): U3 small nucleolar RNA-associated protein 22 [K14544]
rrp7a (118805883): ribosomal RNA-processing protein 7 [K14545]
wdr43 (118823808): U3 small nucleolar RNA-associated protein 5 [K14546]
utp4 (118818027): U3 small nucleolar RNA-associated protein 4 [K14548]
utp15 (118818049): U3 small nucleolar RNA-associated protein 15 [K14549]
heatr1 (118809656): U3 small nucleolar RNA-associated protein 10 [K14550]
wdr75 (118817896): NET1-associated nuclear protein 1 (U3 small nucleolar RNA-associated protein 17) [K14552]
utp18 (118805199): U3 small nucleolar RNA-associated protein 18 [K14553]
wdr36 (118814588): U3 small nucleolar RNA-associated protein 21 [K14554]
tbl3 (118821614): U3 small nucleolar RNA-associated protein 13 [K14555]
wdr3 (118800584): U3 small nucleolar RNA-associated protein 12 [K14556]
utp6 (118808607): U3 small nucleolar RNA-associated protein 6 [K14557]
pwp2h (118797858): periodic tryptophan protein 2 [K14558]
mphosph10 (118817596): U3 small nucleolar RNA-associated protein MPP10 [K14559]
imp3 (118826600): U3 small nucleolar ribonucleoprotein protein IMP3 [K14560]
imp4 (118827562): U3 small nucleolar ribonucleoprotein protein IMP4 [K14561]
fbl (118799072): rRNA 2'-O-methyltransferase fibrillarin [K14563; EC 2.1.1.-]
nop56 (118819652): nucleolar protein 56 [K14564]
nop58 (118807841): nucleolar protein 58 [K14565]
fcf1 (118823996): U3 small nucleolar RNA-associated protein 24 [K14566]
si:dkey-251i10.3 (118814833): U3 small nucleolar RNA-associated protein 14 [K14567]
emg1 (118817764): rRNA small subunit pseudouridine methyltransferase Nep1 [K14568; EC 2.1.1.260]
bms1 (118809427): ribosome biogenesis protein BMS1 [K14569]
118798056: RNA exonuclease [K14570; EC 3.1.-.-]
rexo1 (118813912): RNA exonuclease [K14570; EC 3.1.-.-]
nvl (118816768): ribosome biogenesis ATPase [K14571]
mdn1 (118815325): midasin [K14572]
rbm28 (118818100): nucleolar protein 4 [K14573]
sbds (118797280): ribosome maturation protein SDO1 [K14574]
afg2a (118821312): ATPase family protein 2 homolog [K14575]
ak6 (118827221): adenylate kinase [K18532; EC 2.7.4.3]

The pathway described above: Ribosome biogenesis in eukaryotes - Colossoma macropomum (tambaqui)
KEGG pathway cmao03008
Class: Genetic Information Processing > Translation
